RET: predicted functional interactions
Reactome functional interaction network. Organism: Homo sapiens.

RET has a predicted functional interaction (classifier score) with ALK (0.97), AXL (0.90), CDH2 (0.93), CRKL (0.91), EGFR (0.90), EPHA2 (0.89), EPHB4 (0.92), ERBB2 (0.93), ERBB3 (0.90), FGFR4 (0.90), FLT4 (0.93), GDF15 (0.89), IGF1R (0.95), INSR (0.92), MAPK3 (0.90), NF2 (0.92), NRP1 (0.89), NTRK1 (0.93), PTPRA (0.88), RDX (0.88), ROR2 (0.92), STAT3 (0.93), TYRO3 (0.89).